7-cyano-7-deazaguanine biosynthesis in Litorivicinus lipolyticus

Class: Purine metabolism. Proteins placed by automatic annotation (unreviewed entries).

Member: 6-carboxytetrahydropterin synthase (EC 4.1.2.50). Genes: GH975_09325 (A0A5Q2QFI4)
  7,8-dihydroneopterin 3'-triphosphate + H2O = 6-carboxy-5,6,7,8-tetrahydropterin + triphosphate + acetaldehyde + 2 H(+) [RHEA:27966]
Member: 7-carboxy-7-deazaguanine synthase (EC 4.3.99.3). Genes: queE (GH975_05185, A0A5Q2QG77)
  6-carboxy-5,6,7,8-tetrahydropterin + H(+) = 7-carboxy-7-carbaguanine + NH4(+) [RHEA:27974]
Member: 7-cyano-7-deazaguanine synthase (EC 6.3.4.20). Genes: queC (GH975_05190, A0A5Q2QDA8)
  7-carboxy-7-carbaguanine + NH4(+) + 2 ATP = 7-cyano-7-carbaguanine + 2 AMP + 2 diphosphate + 2 H(+) [RHEA:27982]
